# Coenzyme metabolism > NAD/NADP biosynthesis > NAD homeostasis > nicotinate N-methyltransferase

Organism: Populus trichocarpa
Source: MapMan bin assignment (PLAZA 5.0)

Genes assigned to this bin (1):
- LOC18100111 (nicotinate N-methyltransferase 1)

Identifier: 7.9.6.1
Parent bin: Coenzyme metabolism > NAD/NADP biosynthesis > NAD homeostasis
